Selenocompound metabolism - Salinivibrio proteolyticus
KEGG pathway spro00450
Organism: Salinivibrio proteolyticus (Prokaryotes > Bacteria > other Gammaproteobacteria > Salinivibrio)
Derived from the reference map by orthology, which does not show that the pathway is active here.
Class: Metabolism > Metabolism of other amino acids

[Reactions]
- Selenate => Adenylyl selenate. ATP + Selenate <=> Diphosphate + Adenylyl selenate (R04929, EC 2.7.7.4). Catalysed by sulfate adenylyltransferase subunit 1: cysN (N7E60_12540); sulfate adenylyltransferase subunit 2: cysD (N7E60_12545).
- Se-Methyl-L-selenocysteine => Methaneselenol. Se-Methyl-L-selenocysteine + H2O <=> Pyruvate + Ammonia + Methaneselenol (R09366, EC 4.4.1.1). Catalysed by cystathionine gamma-lyase: N7E60_17350.
- L-Selenocysteine => L-Selenocystathionine. O-Phosphorylhomoserine + L-Selenocysteine <=> L-Selenocystathionine + Orthophosphate (R04944, EC 2.5.1.48). Catalysed by cystathionine gamma-synthase: metB (N7E60_01135).
- L-Selenocystathionine => Selenohomocysteine. L-Selenocystathionine + H2O <=> Selenohomocysteine + Ammonia + Pyruvate (R04941, EC 4.4.1.13). Catalysed by cysteine-S-conjugate beta-lyase: metC (N7E60_14945).
- Selenohomocysteine => L-Selenomethionine. Selenohomocysteine + 5-Methyltetrahydropteroyltri-L-glutamate <=> L-Selenomethionine + Tetrahydropteroyltri-L-glutamate (R09365, EC 2.1.1.13, 2.1.1.14). Catalysed by 5-methyltetrahydrofolate--homocysteine methyltransferase: metH (N7E60_01685); 5-methyltetrahydropteroyltriglutamate--homocysteine methyltransferase: metE (N7E60_11640).
- L-Selenomethionine => Methaneselenol. L-Selenomethionine + H2O <=> Methaneselenol + Ammonia + 2-Oxobutanoate (R04770, EC 4.4.1.1). Catalysed by cystathionine gamma-lyase: N7E60_17350.
- L-Selenomethionine => Selenomethionyl-tRNA(Met). ATP + L-Selenomethionine + tRNA(Met) <=> AMP + Diphosphate + Selenomethionyl-tRNA(Met) (R04773, EC 6.1.1.10). Catalysed by methionyl-tRNA synthetase: metG (N7E60_05350).
- L-Selenocysteine => L-Selenocystathionine. O-Succinyl-L-homoserine + L-Selenocysteine <=> L-Selenocystathionine + Succinate (R04946, EC 2.5.1.48). Catalysed by cystathionine gamma-synthase: metB.
- Selenite => Hydrogen selenide. Hydrogen selenide + 3 NADP+ + 3 H2O <=> Selenite + 3 NADPH + 5 H+ (R03596, EC 1.8.1.9). Catalysed by thioredoxin reductase (NADPH): trxB (N7E60_05310).
- Methylselenic acid => Methaneselenol. 2 NADPH + 2 H+ + Methylselenic acid <=> 2 NADP+ + 2 H2O + Methaneselenol (R09372, EC 1.8.1.9). Catalysed by thioredoxin reductase (NADPH): trxB.
